One subsystem of KBase model GCF_000969965.1, a genome-scale metabolic model of Methanosarcina sp. WWM596: 40 reactions and 31 genes.
The model file names no subsystems; reactions are grouped by the subsystem or pathway that their identifiers have in BiGG, VMH, KEGG or MetaCyc, so a group may be only a fragment of its pathway.

1. Lead (Pb+2) ABC transporter
   H2O [cytosol] + ATP [cytosol] + Pb [cytosol] → ADP [cytosol] + Phosphate [cytosol] + H+ [cytosol] + Pb [extracellular space]
   Genes: MSWHS_RS10285 and MSWHS_RS14990

2. oligopeptide-transporting ATPase, EC 3.6.3.23, 3.A.1.5.-
   H2O [cytosol] + ATP [cytosol] + L-alanylglycine [extracellular space] → ADP [cytosol] + Phosphate [cytosol] + H+ [cytosol] + L-alanylglycine [cytosol]
   Genes: (MSWHS_RS02450 and MSWHS_RS00275 and MSWHS_RS15530) or (MSWHS_RS02460 and MSWHS_RS00265 and nikC [MSWHS_RS15540]) or MSWHS_RS13245 or (MSWHS_RS17390 and MSWHS_RS15555 and MSWHS_RS00255 and MSWHS_RS02475 and MSWHS_RS02470)

3. Dipeptide transport via ABC system (ala-thr), EC 3.A.1.5.-
   H2O [cytosol] + ATP [cytosol] + ala-L-Thr-L [extracellular space] → ADP [cytosol] + Phosphate [cytosol] + H+ [cytosol] + ala-L-Thr-L [cytosol]
   Genes: (MSWHS_RS15530 and MSWHS_RS00275 and MSWHS_RS02450) or (MSWHS_RS02460 and MSWHS_RS00265 and nikC [MSWHS_RS15540]) or MSWHS_RS13245 or (MSWHS_RS17390 and MSWHS_RS15555 and MSWHS_RS00255 and MSWHS_RS02475 and MSWHS_RS02470)

4. Dipeptide transport via ABC system (ala-glu), EC 3.A.1.5.-
   H2O [cytosol] + ATP [cytosol] + ala-L-glu-L [extracellular space] → ADP [cytosol] + Phosphate [cytosol] + H+ [cytosol] + ala-L-glu-L [cytosol]
   Genes: (MSWHS_RS15530 and MSWHS_RS00275 and MSWHS_RS02450) or (MSWHS_RS02460 and MSWHS_RS00265 and nikC [MSWHS_RS15540]) or MSWHS_RS13245 or (MSWHS_RS17390 and MSWHS_RS15555 and MSWHS_RS00255 and MSWHS_RS02475 and MSWHS_RS02470)

5. oligopeptide-transporting ATPase, EC 3.6.3.23, 3.A.1.5.-
   H2O [cytosol] + ATP [cytosol] + Cys-Gly [extracellular space] → ADP [cytosol] + Phosphate [cytosol] + H+ [cytosol] + Cys-Gly [cytosol]
   Genes: (MSWHS_RS02450 and MSWHS_RS00275 and MSWHS_RS15530) or (MSWHS_RS02460 and MSWHS_RS00265 and nikC [MSWHS_RS15540]) or MSWHS_RS13245 or (MSWHS_RS17390 and MSWHS_RS15555 and MSWHS_RS00255 and MSWHS_RS02475 and MSWHS_RS02470)

6. Ammonia transport via diffusion
   NH3 [extracellular space] ⇌ NH3 [cytosol]
   Genes: MSWHS_RS04245 and MSWHS_RS11590 and MSWHS_RS04255

7. oligopeptide-transporting ATPase, EC 3.6.3.23, 3.A.1.5.-
   H2O [cytosol] + ATP [cytosol] + Gly-Met [extracellular space] → ADP [cytosol] + Phosphate [cytosol] + H+ [cytosol] + Gly-Met [cytosol]
   Genes: (MSWHS_RS15530 and MSWHS_RS00275 and MSWHS_RS02450) or (MSWHS_RS02460 and MSWHS_RS00265 and nikC [MSWHS_RS15540]) or MSWHS_RS13245 or (MSWHS_RS17390 and MSWHS_RS15555 and MSWHS_RS00255 and MSWHS_RS02475 and MSWHS_RS02470)

8. oligopeptide-transporting ATPase, EC 3.6.3.23, 3.A.1.5.-
   H2O [cytosol] + ATP [cytosol] + ala-L-asp-L [extracellular space] → ADP [cytosol] + Phosphate [cytosol] + H+ [cytosol] + ala-L-asp-L [cytosol]
   Genes: (MSWHS_RS02450 and MSWHS_RS00275 and MSWHS_RS15530) or (MSWHS_RS02460 and MSWHS_RS00265 and nikC [MSWHS_RS15540]) or MSWHS_RS13245 or (MSWHS_RS17390 and MSWHS_RS15555 and MSWHS_RS00255 and MSWHS_RS02475 and MSWHS_RS02470)

9. Gly-Phe ABC transporters, EC 3.A.1.5.-
   H2O [cytosol] + ATP [cytosol] + Gly-Phe [extracellular space] → ADP [cytosol] + Phosphate [cytosol] + H+ [cytosol] + Gly-Phe [cytosol]
   Genes: (MSWHS_RS02450 and MSWHS_RS00275 and MSWHS_RS15530) or (MSWHS_RS02460 and MSWHS_RS00265 and nikC [MSWHS_RS15540]) or MSWHS_RS13245 or (MSWHS_RS17390 and MSWHS_RS15555 and MSWHS_RS00255 and MSWHS_RS02475 and MSWHS_RS02470)

10. Butyro-betaine ABC transport
   H2O [cytosol] + ATP [cytosol] + Butyro-betaine [extracellular space] → ADP [cytosol] + Phosphate [cytosol] + H+ [cytosol] + Butyro-betaine [cytosol]
   Genes: MSWHS_RS08445 and MSWHS_RS08415 and MSWHS_RS08455 and MSWHS_RS08450

11. Gly-Cys ABC transporters, EC 3.A.1.5.-
   H2O [cytosol] + ATP [cytosol] + Gly-Cys [extracellular space] → ADP [cytosol] + Phosphate [cytosol] + H+ [cytosol] + Gly-Cys [cytosol]
   Genes: (MSWHS_RS15530 and MSWHS_RS00275 and MSWHS_RS02450) or (MSWHS_RS02460 and MSWHS_RS00265 and nikC [MSWHS_RS15540]) or MSWHS_RS13245 or (MSWHS_RS17390 and MSWHS_RS15555 and MSWHS_RS00255 and MSWHS_RS02475 and MSWHS_RS02470)

12. oligopeptide-transporting ATPase, EC 3.6.3.23, 3.A.1.5.-
   H2O [cytosol] + ATP [cytosol] + Gly-Gln [extracellular space] → ADP [cytosol] + Phosphate [cytosol] + H+ [cytosol] + Gly-Gln [cytosol]
   Genes: (MSWHS_RS02450 and MSWHS_RS00275 and MSWHS_RS15530) or (MSWHS_RS02460 and MSWHS_RS00265 and nikC [MSWHS_RS15540]) or MSWHS_RS13245 or (MSWHS_RS17390 and MSWHS_RS15555 and MSWHS_RS00255 and MSWHS_RS02475 and MSWHS_RS02470)

13. iron (III) dicitrate transport via ABC system
   H2O [cytosol] + ATP [cytosol] + 2 Citrate [extracellular space] + fe3 [extracellular space] → ADP [cytosol] + Phosphate [cytosol] + H+ [cytosol] + 2 Citrate [cytosol] + fe3 [cytosol]
   Genes: MSWHS_RS04230

14. ATP phosphohydrolase (vitamin B12-importing), EC 3.6.3.33
   H2O [cytosol] + ATP [cytosol] + Vitamin B12r [extracellular space] → ADP [cytosol] + Phosphate [cytosol] + H+ [cytosol] + Vitamin B12r [cytosol]
   Genes: MSWHS_RS04240 and MSWHS_RS00570

15. Arsenate transporter
   Arsenate [cytosol] → Arsenate [extracellular space]
   Genes: MSWHS_RS10980

16. L-tryptophan transport in via proton symport, EC 2.A.3.1.-
   L-Tryptophan [extracellular space] + H+ [extracellular space] ⇌ L-Tryptophan [cytosol] + H+ [cytosol]
   Genes: MSWHS_RS05660

17. Gly-Try ABC transporters, EC 3.A.1.5.-
   H2O [cytosol] + ATP [cytosol] + Gly-Tyr [extracellular space] → ADP [cytosol] + Phosphate [cytosol] + H+ [cytosol] + Gly-Tyr [cytosol]
   Genes: (MSWHS_RS02450 and MSWHS_RS00275 and MSWHS_RS15530) or (MSWHS_RS02460 and MSWHS_RS00265 and nikC [MSWHS_RS15540]) or MSWHS_RS13245 or (MSWHS_RS17390 and MSWHS_RS15555 and MSWHS_RS00255 and MSWHS_RS02475 and MSWHS_RS02470)

18. cobalt transport in/out via permease (no H+)
   Co2+ [cytosol] ⇌ Co2+ [extracellular space]
   Genes: corA [MSWHS_RS16530]

19. arsenobetaine transport in via ABC system
   H2O [cytosol] + ATP [cytosol] + ARSENOBETAINE [extracellular space] → ADP [cytosol] + Phosphate [cytosol] + H+ [cytosol] + ARSENOBETAINE [cytosol]
   Genes: MSWHS_RS08455 and MSWHS_RS08445 and MSWHS_RS08415 and MSWHS_RS08450

20. chlorideion transport out via diffusion
   Cl- [cytosol] ⇌ Cl- [extracellular space]
   Genes: MSWHS_RS14485

21. oligopeptide-transporting ATPase, EC 3.6.3.23, 3.A.1.5.-
   H2O [cytosol] + ATP [cytosol] + Ala-Leu [extracellular space] → ADP [cytosol] + Phosphate [cytosol] + H+ [cytosol] + Ala-Leu [cytosol]
   Genes: (MSWHS_RS15530 and MSWHS_RS00275 and MSWHS_RS02450) or (MSWHS_RS02460 and MSWHS_RS00265 and nikC [MSWHS_RS15540]) or MSWHS_RS13245 or (MSWHS_RS17390 and MSWHS_RS15555 and MSWHS_RS00255 and MSWHS_RS02475 and MSWHS_RS02470)

22. nitrate-transporting ATPase, EC 3.6.3.26, 7.3.2.e
   H2O [cytosol] + ATP [cytosol] + Nitrate [extracellular space] → ADP [cytosol] + Phosphate [cytosol] + H+ [cytosol] + Nitrate [cytosol]
   Genes: MSWHS_RS17965

23. oligopeptide-transporting ATPase, EC 3.6.3.23
   H2O [cytosol] + ATP [cytosol] + gly-asp-L [extracellular space] → ADP [cytosol] + Phosphate [cytosol] + H+ [cytosol] + gly-asp-L [cytosol]
   Genes: (MSWHS_RS15530 and MSWHS_RS00275 and MSWHS_RS02450) or (MSWHS_RS02460 and MSWHS_RS00265 and nikC [MSWHS_RS15540]) or MSWHS_RS13245 or (MSWHS_RS17390 and MSWHS_RS15555 and MSWHS_RS00255 and MSWHS_RS02475 and MSWHS_RS02470)

24. Fe(III)dicitrate-ABC transport, EC 3.6.3.34, 7.2.2.r
   H2O [cytosol] + ATP [cytosol] + Fe(III)dicitrate [extracellular space] → ADP [cytosol] + Phosphate [cytosol] + H+ [cytosol] + Fe(III)dicitrate [cytosol]
   Genes: MSWHS_RS04230

25. Dipeptide transport via ABC system (gly-pro-L), EC 3.A.1.5.-
   H2O [cytosol] + ATP [cytosol] + gly-pro-L [extracellular space] → ADP [cytosol] + Phosphate [cytosol] + H+ [cytosol] + gly-pro-L [cytosol]
   Genes: (MSWHS_RS15530 and MSWHS_RS00275 and MSWHS_RS02450) or (MSWHS_RS02460 and MSWHS_RS00265 and nikC [MSWHS_RS15540]) or MSWHS_RS13245 or (MSWHS_RS17390 and MSWHS_RS15555 and MSWHS_RS00255 and MSWHS_RS02475 and MSWHS_RS02470)

26. sulfate transport in via proton symport, EC 2.A.53.-.-
   Sulfate [extracellular space] + H+ [extracellular space] ⇌ Sulfate [cytosol] + H+ [cytosol]
   Genes: MSWHS_RS08040

27. Gly-Leu ABC transporters, EC 3.A.1.5.-
   H2O [cytosol] + ATP [cytosol] + Gly-Leu [extracellular space] → ADP [cytosol] + Phosphate [cytosol] + H+ [cytosol] + Gly-Leu [cytosol]
   Genes: (MSWHS_RS02450 and MSWHS_RS00275 and MSWHS_RS15530) or (MSWHS_RS02460 and MSWHS_RS00265 and nikC [MSWHS_RS15540]) or MSWHS_RS13245 or (MSWHS_RS17390 and MSWHS_RS15555 and MSWHS_RS00255 and MSWHS_RS02475 and MSWHS_RS02470)

28. Biotin ABC transporter
   H2O [cytosol] + ATP [cytosol] + BIOT [extracellular space] → ADP [cytosol] + Phosphate [cytosol] + H+ [cytosol] + BIOT [cytosol]
   Genes: MSWHS_RS11050

29. O2 transport via diffusion
   O2 [extracellular space] ⇌ O2 [cytosol]

30. Vitamin ABC transport
   H2O [cytosol] + ATP [cytosol] + Vitamin B12 [extracellular space] → ADP [cytosol] + Phosphate [cytosol] + H+ [cytosol] + Vitamin B12 [cytosol]
   Genes: MSWHS_RS04240 and MSWHS_RS00570

31. Dipeptide transport via ABC system (gly-glu)
   H2O [cytosol] + ATP [cytosol] + gly-glu-L [extracellular space] → ADP [cytosol] + Phosphate [cytosol] + H+ [cytosol] + gly-glu-L [cytosol]
   Genes: (MSWHS_RS15530 and MSWHS_RS00275 and MSWHS_RS02450) or (MSWHS_RS02460 and MSWHS_RS00265 and nikC [MSWHS_RS15540]) or MSWHS_RS13245 or (MSWHS_RS17390 and MSWHS_RS15555 and MSWHS_RS00255 and MSWHS_RS02475 and MSWHS_RS02470)

32. oligopeptide-transporting ATPase, EC 3.6.3.23, 3.A.1.5.-
   H2O [cytosol] + ATP [cytosol] + Ala-Gln [extracellular space] → ADP [cytosol] + Phosphate [cytosol] + H+ [cytosol] + Ala-Gln [cytosol]
   Genes: (MSWHS_RS02450 and MSWHS_RS00275 and MSWHS_RS15530) or (MSWHS_RS02460 and MSWHS_RS00265 and nikC [MSWHS_RS15540]) or MSWHS_RS13245 or (MSWHS_RS17390 and MSWHS_RS15555 and MSWHS_RS00255 and MSWHS_RS02475 and MSWHS_RS02470)

33. Dipeptide transport via ABC system (met-ala), EC 3.A.1.5.-
   H2O [cytosol] + ATP [cytosol] + met-L-ala-L [extracellular space] → ADP [cytosol] + Phosphate [cytosol] + H+ [cytosol] + met-L-ala-L [cytosol]
   Genes: (MSWHS_RS02450 and MSWHS_RS00275 and MSWHS_RS15530) or (MSWHS_RS02460 and MSWHS_RS00265 and nikC [MSWHS_RS15540]) or MSWHS_RS13245 or (MSWHS_RS17390 and MSWHS_RS15555 and MSWHS_RS00255 and MSWHS_RS02475 and MSWHS_RS02470)

34. Dipeptide transport via ABC system (gly-asn), EC 3.A.1.5.-
   H2O [cytosol] + ATP [cytosol] + gly-asn-L [extracellular space] → ADP [cytosol] + Phosphate [cytosol] + H+ [cytosol] + gly-asn-L [cytosol]
   Genes: (MSWHS_RS02450 and MSWHS_RS00275 and MSWHS_RS15530) or (MSWHS_RS02460 and MSWHS_RS00265 and nikC [MSWHS_RS15540]) or MSWHS_RS13245 or (MSWHS_RS17390 and MSWHS_RS15555 and MSWHS_RS00255 and MSWHS_RS02475 and MSWHS_RS02470)

35. oligopeptide-transporting ATPase, EC 3.6.3.23, 3.A.1.5.-
   H2O [cytosol] + ATP [cytosol] + Ala-His [extracellular space] → ADP [cytosol] + Phosphate [cytosol] + H+ [cytosol] + Ala-His [cytosol]
   Genes: (MSWHS_RS02450 and MSWHS_RS00275 and MSWHS_RS15530) or (MSWHS_RS02460 and MSWHS_RS00265 and nikC [MSWHS_RS15540]) or MSWHS_RS13245 or (MSWHS_RS17390 and MSWHS_RS15555 and MSWHS_RS00255 and MSWHS_RS02475 and MSWHS_RS02470)

36. CO2 transporter via diffusion
   CO2 [extracellular space] ⇌ CO2 [cytosol]

37. Copper transport via ABC system
   H2O [cytosol] + ATP [cytosol] + Cu2+ [extracellular space] → ADP [cytosol] + Phosphate [cytosol] + Cu2+ [cytosol] + H+ [cytosol]
   Genes: MSWHS_RS10285 and MSWHS_RS14990

38. Copper-transporting ATPase, EC 3.6.3.-, 3.6.3.4, 3.A.3.-.-
   H2O [cytosol] + ATP [cytosol] + Cu2+ [cytosol] → ADP [cytosol] + Phosphate [cytosol] + Cu2+ [extracellular space] + H+ [cytosol]
   Genes: MSWHS_RS10285 and MSWHS_RS14990

39. Mg2+-importing ATPase, EC 3.6.3.2, 7.2.2.m
   H2O [cytosol] + ATP [cytosol] + Mg [extracellular space] → ADP [cytosol] + Phosphate [cytosol] + H+ [cytosol] + Mg [cytosol]

40. magnesium transport in/out via permease (no H+), EC 1.A.35.-.-
   Mg [cytosol] ⇌ Mg [extracellular space]
   Genes: corA [MSWHS_RS16530]

Genes: MSWHS_RS10285, MSWHS_RS14990, MSWHS_RS02450, MSWHS_RS00275, MSWHS_RS15530, MSWHS_RS02460, MSWHS_RS00265, nikC, MSWHS_RS13245, MSWHS_RS17390, MSWHS_RS15555, MSWHS_RS00255, MSWHS_RS02475, MSWHS_RS02470, MSWHS_RS04245, MSWHS_RS11590, MSWHS_RS04255, MSWHS_RS08445, MSWHS_RS08415, MSWHS_RS08455, MSWHS_RS08450, MSWHS_RS04230, MSWHS_RS04240, MSWHS_RS00570, MSWHS_RS10980, MSWHS_RS05660, corA, MSWHS_RS14485, MSWHS_RS17965, MSWHS_RS08040, MSWHS_RS11050

Subsystem: Transport